One carbon pool by folate - Polistes fuscatus (common paper wasp)
KEGG pathway pfuc00670
Organism: Polistes fuscatus (common paper wasp) (Eukaryotes > Animals > Insects > Hymenoptera)
Derived from the reference map by orthology, which does not show that the pathway is active here.
Class: Metabolism > Metabolism of cofactors and vitamins

## C1-unit interconversion, eukaryotes (module M00141, complete in this genome)
1) Tetrahydrofolate <=> 5,10-Methylenetetrahydrofolate. 5,10-Methylenetetrahydrofolate + Glycine + H2O <=> Tetrahydrofolate + L-Serine (R00945, EC 2.1.2.1). Catalysed by glycine hydroxymethyltransferase: Shmt (122516904).
2) 5,10-Methylenetetrahydrofolate <=> 5,10-Methenyltetrahydrofolate. 5,10-Methylenetetrahydrofolate + NADP+ <=> 5,10-Methenyltetrahydrofolate + NADPH (R01220, EC 1.5.1.5). Catalysed by methylenetetrahydrofolate dehydrogenase (NADP+) / methenyltetrahydrofolate cyclohydrolase / formyltetrahydrofolate synthetase: pug (122523670). Alternatively: 5,10-Methylenetetrahydrofolate + NAD+ <=> 5,10-Methenyltetrahydrofolate + NADH (R01218, EC 1.5.1.15). Catalysed by methylenetetrahydrofolate dehydrogenase(NAD+) / 5,10-methenyltetrahydrofolate cyclohydrolase: Nmdmc (122520153).
3) 5,10-Methenyltetrahydrofolate <=> 10-Formyltetrahydrofolate. 5,10-Methenyltetrahydrofolate + H2O <=> 10-Formyltetrahydrofolate + H+ (R01655, EC 3.5.4.9). Catalysed by methylenetetrahydrofolate dehydrogenase (NADP+) / methenyltetrahydrofolate cyclohydrolase / formyltetrahydrofolate synthetase: pug; methylenetetrahydrofolate dehydrogenase(NAD+) / 5,10-methenyltetrahydrofolate cyclohydrolase: Nmdmc.
4) 10-Formyltetrahydrofolate <=> Tetrahydrofolate. Tetrahydrofolate + Formate + ATP <=> ADP + Orthophosphate + 10-Formyltetrahydrofolate (R00943, EC 6.3.4.3). Catalysed by methylenetetrahydrofolate dehydrogenase (NADP+) / methenyltetrahydrofolate cyclohydrolase / formyltetrahydrofolate synthetase: pug.

## Methionine degradation (module M00035, complete in this genome)
1) L-Methionine => S-Adenosyl-L-methionine. Orthophosphate + Diphosphate + S-Adenosyl-L-methionine <=> ATP + L-Methionine + H2O (R00177, EC 2.5.1.6). Catalysed by S-adenosylmethionine synthetase: Sam-S (122522751).
2) S-Adenosyl-L-methionine => S-Adenosyl-L-homocysteine. S-Adenosyl-L-methionine + DNA cytosine <=> S-Adenosyl-L-homocysteine + 5-Methylcytosine in DNA (R04858, EC 2.1.1.37). Catalysed by DNA (cytosine-5)-methyltransferase 1: 122522290.
3) S-Adenosyl-L-homocysteine => L-Homocysteine. S-Adenosyl-L-homocysteine + H2O <=> Adenosine + L-Homocysteine (R00192, EC 3.13.2.1). Catalysed by adenosylhomocysteinase: 122514478, Ahcy (122515132).
4) L-Serine + L-Homocysteine => L-Cystathionine. L-Serine + L-Homocysteine <=> L-Cystathionine + H2O (R01290, EC 4.2.1.22). Catalysed by cystathionine beta-synthase: Cbs (122517607).

## Further reactions
  Sarcosine => Glycine. Sarcosine + Tetrahydrofolate + Electron-transferring flavoprotein <=> Glycine + 5,10-Methylenetetrahydrofolate + Reduced electron-transferring flavoprotein (R00611, EC 1.5.8.3). Catalysed by sarcosine dehydrogenase: 122517706.
  L-Cystathionine => L-Cysteine. L-Cystathionine + H2O <=> L-Cysteine + Ammonia + 2-Oxobutanoate (R01001, EC 4.4.1.1). Catalysed by cystathionine gamma-lyase: Cth (122525221).
  Betaine aldehyde => Betaine. Betaine aldehyde + NAD+ + H2O <=> Betaine + NADH + 2 H+ (R02565, EC 1.2.1.8). Catalysed by aldehyde dehydrogenase family 7 member A1: Aldh7A1 (122519710).
  Betaine aldehyde => Betaine. Betaine aldehyde + NADP+ + H2O <=> Betaine + NADPH + 2 H+ (R02566, EC 1.2.1.8). Catalysed by aldehyde dehydrogenase family 7 member A1: Aldh7A1.
  Tetrahydrofolate <=> 5,10-Methylenetetrahydrofolate. [Protein]-S8-aminomethyldihydrolipoyllysine + Tetrahydrofolate <=> Dihydrolipoylprotein + 5,10-Methylenetetrahydrofolate + Ammonia (R04125, EC 2.1.2.10). Catalysed by glycine cleavage system T protein (aminomethyltransferase): 122522174.
  5,10-Methylenetetrahydrofolate <=> Dihydrofolate. dUMP + 5,10-Methylenetetrahydrofolate <=> Dihydrofolate + dTMP (R02101, EC 2.1.1.45). Catalysed by thymidylate synthase: Ts (122523126).
  Dihydrofolate <=> Tetrahydrofolate. Tetrahydrofolate + NAD+ <=> Dihydrofolate + NADH + H+ (R00936, EC 1.5.1.3). Catalysed by dihydrofolate reductase: Dhfr (122518779).
  Dihydrofolate <=> Tetrahydrofolate. Tetrahydrofolate + NADP+ <=> Dihydrofolate + NADPH + H+ (R00939, EC 1.5.1.3). Catalysed by dihydrofolate reductase: Dhfr.
  5,10-Methenyltetrahydrofolate => Folinic acid. Folinic acid <=> 5,10-Methenyltetrahydrofolate + H2O (R02300, EC 2.1.2.10). Catalysed by glycine cleavage system T protein (aminomethyltransferase): 122522174.
  Folinic acid => 5,10-Methenyltetrahydrofolate. ATP + Folinic acid + H+ <=> ADP + Orthophosphate + 5,10-Methenyltetrahydrofolate (R02301, EC 6.3.3.2). Catalysed by 5-formyltetrahydrofolate cyclo-ligase: Mthfs (122515105).
  5,10-Methenyltetrahydrofolate => Tetrahydrofolate. 5'-Phosphoribosylglycinamide + 5,10-Methenyltetrahydrofolate + H2O <=> 5'-Phosphoribosyl-N-formylglycinamide + Tetrahydrofolate (R04326, EC 2.1.2.2). Catalysed by phosphoribosylamine--glycine ligase / phosphoribosylglycinamide formyltransferase / phosphoribosylformylglycinamidine cyclo-ligase: Gart (122524738).
  10-Formyltetrahydrofolate => Tetrahydrofolate. 10-Formyltetrahydrofolate + NADP+ + H2O <=> Tetrahydrofolate + CO2 + NADPH + H+ (R00941, EC 1.5.1.6). Catalysed by formyltetrahydrofolate dehydrogenase: 122526356.
  10-Formyltetrahydrofolate <=> Tetrahydrofolate. 10-Formyltetrahydrofolate + 5'-Phosphoribosylglycinamide <=> Tetrahydrofolate + 5'-Phosphoribosyl-N-formylglycinamide (R04325, EC 2.1.2.2). Catalysed by phosphoribosylamine--glycine ligase / phosphoribosylglycinamide formyltransferase / phosphoribosylformylglycinamidine cyclo-ligase: Gart.
  10-Formyltetrahydrofolate <=> Tetrahydrofolate. 10-Formyltetrahydrofolate + 1-(5'-Phosphoribosyl)-5-amino-4-imidazolecarboxamide <=> Tetrahydrofolate + 1-(5'-Phosphoribosyl)-5-formamido-4-imidazolecarboxamide (R04560, EC 2.1.2.3). Catalysed by phosphoribosylaminoimidazolecarboxamide formyltransferase / IMP cyclohydrolase: 122519666.
  Glycine + S-Adenosyl-L-methionine => Sarcosine + S-Adenosyl-L-homocysteine. S-Adenosyl-L-methionine + Glycine <=> S-Adenosyl-L-homocysteine + Sarcosine (R00367, EC 2.1.1.20). Catalysed by glycine N-methyltransferase: Gnmt (122524825).
  L-Homocysteine => L-Methionine. S-Methyl-L-methionine + L-Homocysteine <=> 2 L-Methionine (R11063, EC 2.1.1.10). Catalysed by homocysteine S-methyltransferase: 122516115.
  Folate => Tetrahydrofolate. Tetrahydrofolate + 2 NAD+ <=> Folate + 2 NADH + 2 H+ (R00937, EC 1.5.1.3). Catalysed by dihydrofolate reductase: Dhfr.
  Folate => Tetrahydrofolate. Tetrahydrofolate + 2 NADP+ <=> Folate + 2 NADPH + 2 H+ (R00940, EC 1.5.1.3). Catalysed by dihydrofolate reductase: Dhfr.
  Folate <=> Dihydrofolate. Dihydrofolate + NAD+ <=> Folate + NADH + H+ (R02235, EC 1.5.1.3). Catalysed by dihydrofolate reductase: Dhfr.
  Folate <=> Dihydrofolate. Dihydrofolate + NADP+ <=> Folate + NADPH + H+ (R02236, EC 1.5.1.3). Catalysed by dihydrofolate reductase: Dhfr.

## Other genes on the map
  122514583: glycine dehydrogenase (decarboxylating), mitochondrial [K00281; EC 1.4.4.2]
  122515490: dihydrolipoyl dehydrogenase, mitochondrial [K00382; EC 1.8.1.4]
  ppl (122525605): glycine cleavage system H protein [K02437]
  122518885: methylenetetrahydrofolate reductase

## Modules complete in this genome
  Methionine degradation (M00035)
  C1-unit interconversion, eukaryotes (M00141)
  Cysteine biosynthesis, homocysteine + serine => cysteine (M00338)
  Glycine cleavage system (M00621)
